Phytohormone action > signalling peptides > NCRP (non-cysteine-rich-peptide) category > GLV/RGF/CLEL-peptide activity > RGF-peptide receptor (RGFR)
Lolium perenne, MapMan bin assignment (PLAZA 5.0)

Identifier: 11.10.1.8.2
Parent bin: Phytohormone action > signalling peptides > NCRP (non-cysteine-rich-peptide) category > GLV/RGF/CLEL-peptide activity

Genes assigned to this bin (4):
V3.Lp_chr5_0G15088 V3.Lp_chr7_0.1G9276 V3.Lp_chr1_0G4592 V3.Lp_chr3_0G1970
